A KEGG organism pathway
Organism: Gloeomargaritales cyanobacterium VI4D9 (Prokaryotes > Bacteria > Cyanobacteriota > unclassified Gloeomargaritales)
Derived from the reference map by orthology, which does not show that the pathway is active here.

[Reaction sequence 1 (genes listed for only part of it)]
1. D-Glyceraldehyde 3-phosphate + Pyruvate <=> 1-Deoxy-D-xylulose 5-phosphate. Pyruvate + D-Glyceraldehyde 3-phosphate <=> 1-Deoxy-D-xylulose 5-phosphate + CO2 (R05636, EC 2.2.1.7). Catalysed by 1-deoxy-D-xylulose-5-phosphate synthase: dxs (LQF76_14105).
2. 1-Deoxy-D-xylulose 5-phosphate => 2-C-Methyl-D-erythritol 4-phosphate. 2-C-Methyl-D-erythritol 4-phosphate + NADP+ <=> 1-Deoxy-D-xylulose 5-phosphate + NADPH + H+ (R05688, EC 1.1.1.267). Catalysed by 1-deoxy-D-xylulose-5-phosphate reductoisomerase: dxr (LQF76_03780).
3. 2-C-Methyl-D-erythritol 4-phosphate => 4-(Cytidine 5'-diphospho)-2-C-methyl-D-erythritol. 2-C-Methyl-D-erythritol 4-phosphate + CTP <=> 4-(Cytidine 5'-diphospho)-2-C-methyl-D-erythritol + Diphosphate (R05633, EC 2.7.7.60). Catalysed by 2-C-methyl-D-erythritol 4-phosphate cytidylyltransferase: ispD (LQF76_03675).
4. 4-(Cytidine 5'-diphospho)-2-C-methyl-D-erythritol => 2-Phospho-4-(cytidine 5'-diphospho)-2-C-methyl-D-erythritol. 4-(Cytidine 5'-diphospho)-2-C-methyl-D-erythritol + ATP <=> 2-Phospho-4-(cytidine 5'-diphospho)-2-C-methyl-D-erythritol + ADP (R05634, EC 2.7.1.148). Catalysed by 4-diphosphocytidyl-2-C-methyl-D-erythritol kinase: ispE (LQF76_06015).
5. 2-Phospho-4-(cytidine 5'-diphospho)-2-C-methyl-D-erythritol => 2-C-Methyl-D-erythritol 2,4-cyclodiphosphate. 2-Phospho-4-(cytidine 5'-diphospho)-2-C-methyl-D-erythritol <=> 2-C-Methyl-D-erythritol 2,4-cyclodiphosphate + CMP (R05637, EC 4.6.1.12). Catalysed by 2-C-methyl-D-erythritol 2,4-cyclodiphosphate synthase: ispF (LQF76_09205).
6. 2-C-Methyl-D-erythritol 2,4-cyclodiphosphate => 1-Hydroxy-2-methyl-2-butenyl 4-diphosphate. 2-C-Methyl-D-erythritol 2,4-cyclodiphosphate + 2 Reduced ferredoxin <=> 1-Hydroxy-2-methyl-2-butenyl 4-diphosphate + H2O + 2 Oxidized ferredoxin (R08689, EC 1.17.7.1). Catalysed by (E)-4-hydroxy-3-methylbut-2-enyl-diphosphate synthase: ispG (LQF76_13535). Alternatively: 1-Hydroxy-2-methyl-2-butenyl 4-diphosphate + H2O + Oxidized flavodoxin <=> 2-C-Methyl-D-erythritol 2,4-cyclodiphosphate + Reduced flavodoxin (R10859, EC 1.17.7.3). Catalysed by (E)-4-hydroxy-3-methylbut-2-enyl-diphosphate synthase: ispG.
7. 1-Hydroxy-2-methyl-2-butenyl 4-diphosphate => Isopentenyl diphosphate. 1-Hydroxy-2-methyl-2-butenyl 4-diphosphate + 2 Reduced ferredoxin + 2 H+ <=> Isopentenyl diphosphate + 2 Oxidized ferredoxin + H2O (R05884, EC 1.17.7.4). Catalysed by 4-hydroxy-3-methylbut-2-en-1-yl diphosphate reductase: LQF76_00560.
8. Isopentenyl diphosphate <=> Dimethylallyl diphosphate. Reaction R01123. No gene is listed for this step.

[Reaction sequence 2]
1. Dimethylallyl diphosphate + Isopentenyl diphosphate => Geranyl diphosphate. Dimethylallyl diphosphate + Isopentenyl diphosphate <=> Diphosphate + Geranyl diphosphate (R01658, EC 2.5.1.1). Catalysed by geranylgeranyl diphosphate synthase, type II: LQF76_08745.
2. Geranyl diphosphate + Isopentenyl diphosphate => trans,trans-Farnesyl diphosphate. Geranyl diphosphate + Isopentenyl diphosphate <=> Diphosphate + trans,trans-Farnesyl diphosphate (R02003, EC 2.5.1.10). Catalysed by geranylgeranyl diphosphate synthase, type II: LQF76_08745.
3. trans,trans-Farnesyl diphosphate + Isopentenyl diphosphate => Geranylgeranyl diphosphate. trans,trans-Farnesyl diphosphate + Isopentenyl diphosphate <=> Diphosphate + Geranylgeranyl diphosphate (R02061, EC 2.5.1.29). Catalysed by geranylgeranyl diphosphate synthase, type II: LQF76_08745.

[Further reactions]
- trans-Anhydromevalonate 5-phosphate => Isopentenyl phosphate. trans-Anhydromevalonate 5-phosphate <=> Isopentenyl phosphate + CO2 (R12895, EC 4.1.1.126). Catalysed by flavin prenyltransferase: LQF76_10535.
- 1-Hydroxy-2-methyl-2-butenyl 4-diphosphate => Dimethylallyl diphosphate. Dimethylallyl diphosphate + 2 Oxidized ferredoxin + H2O <=> 1-Hydroxy-2-methyl-2-butenyl 4-diphosphate + 2 Reduced ferredoxin + 2 H+ (R08210, EC 1.17.7.4). Catalysed by 4-hydroxy-3-methylbut-2-en-1-yl diphosphate reductase: LQF76_00560.
- Geranyl diphosphate => all-trans-Nonaprenyl diphosphate. Geranyl diphosphate + 7 Isopentenyl diphosphate <=> all-trans-Nonaprenyl diphosphate + 7 Diphosphate (R09250, EC 2.5.1.84). Catalysed by all-trans-nonaprenyl-diphosphate synthase: sds (LQF76_12460).
- trans,trans-Farnesyl diphosphate => di-trans,poly-cis-Undecaprenyl diphosphate. trans,trans-Farnesyl diphosphate + 8 Isopentenyl diphosphate <=> di-trans,poly-cis-Undecaprenyl diphosphate + 8 Diphosphate (R06447, EC 2.5.1.31). Catalysed by undecaprenyl diphosphate synthase: LQF76_07890.
- Geranylgeranyl diphosphate => Phytyl diphosphate. Geranylgeranyl diphosphate + 3 H+ + 3 NADPH <=> Phytyl diphosphate + 3 NADP+ (R02063, EC 1.3.1.83). Catalysed by geranylgeranyl diphosphate/geranylgeranyl-bacteriochlorophyllide a reductase: chlP (LQF76_09125).
- Geranylgeranyl diphosphate => all-trans-Nonaprenyl diphosphate. Geranylgeranyl diphosphate + 5 Isopentenyl diphosphate <=> all-trans-Nonaprenyl diphosphate + 5 Diphosphate (R09251, EC 2.5.1.85). Catalysed by all-trans-nonaprenyl-diphosphate synthase: sds.

[Compounds on the reference map, across all species]
Pyruvate; Acetyl-CoA; D-Glyceraldehyde 3-phosphate; Isopentenyl diphosphate; Dimethylallyl diphosphate; Acetoacetyl-CoA; Geranyl diphosphate; Geranylgeranyl diphosphate; (S)-3-Hydroxy-3-methylglutaryl-CoA; (R)-Mevalonate; trans,trans-Farnesyl diphosphate; (R)-5-Phosphomevalonate; (2E,6E)-Farnesol; (R)-5-Diphosphomevalonate; all-trans-Hexaprenyl diphosphate; cis-1,4-Polyisoprene; 2-trans,6-trans-Farnesal; all-trans-Nonaprenyl diphosphate; all-trans-Octaprenyl diphosphate; all-trans-Heptaprenyl diphosphate; all-trans-Pentaprenyl diphosphate; Protein C-terminal S-farnesyl-L-cysteine; di-trans,poly-cis-Undecaprenyl diphosphate; Protein C-terminal S-farnesyl-L-cysteine methyl ester; Phytyl diphosphate; ditrans,polycis-Polyprenyl diphosphate; Polyprenol; 2-C-Methyl-D-erythritol 4-phosphate; 4-(Cytidine 5'-diphospho)-2-C-methyl-D-erythritol; 2-Phospho-4-(cytidine 5'-diphospho)-2-C-methyl-D-erythritol; 1-Deoxy-D-xylulose 5-phosphate; 2-C-Methyl-D-erythritol 2,4-cyclodiphosphate; 1-Hydroxy-2-methyl-2-butenyl 4-diphosphate; Isoprene; 2-cis,6-trans-Farnesyl diphosphate; all-trans-Decaprenyl diphosphate; trans,octacis-Decaprenyl diphosphate; Farnesylcysteine; 2-cis,6-cis-Farnesyl diphosphate; tritrans,heptacis-Undecaprenyl diphosphate; trans,polycis-Polyprenyl diphosphate; S-Farnesyl protein; trans,trans-Farnesyl phosphate; Isopentenyl phosphate; (R)-Mevalonate 3-phosphate; (R)-Mevalonate 3,5-bisphosphate; trans-Anhydromevalonate 5-phosphate

This pathway is Terpenoid backbone biosynthesis - Gloeomargaritales cyanobacterium VI4D9.
KEGG pathway gcy00900
Class: Metabolism > Metabolism of terpenoids and polyketides

Terpenoids, also known as isoprenoids, are a large class of natural products consisting of isoprene (C5) units. There are two biosynthetic pathways, the mevalonate pathway and the non-mevalonate pathway or the MEP/DOXP pathway, for the terpenoid building blocks: isopentenyl diphosphate (IPP) and dimethylallyl diphosphate (DMAPP). The action of prenyltransferases then generates higher-order building blocks: geranyl diphosphate (GPP), farsenyl diphosphate (FPP), and geranylgeranyl diphosphate (GGPP), which are the precursors of monoterpenoids (C10), sesquiterpenoids (C15), and diterpenoids (C20), respectively. Condensation of these building blocks gives rise to the precursors of sterols (C30) and carotenoids (C40). The MEP/DOXP pathway is absent in higher animals and fungi, but in green plants the MEP/DOXP and mevalonate pathways co-exist in separate cellular compartments. The MEP/DOXP pathway, operating in the plastids, is responsible for the formation of essential oil monoterpenes and linalyl acetate, some sesquiterpenes, diterpenes, and carotenoids and phytol. The mevalonate pathway, operating in the cytosol, gives rise to triterpenes, sterols, and most sesquiterpenes.

[Related pathways]
- Glycolysis / Gluconeogenesis; Steroid biosynthesis; Ubiquinone and other terpenoid-quinone biosynthesis; Cysteine and methionine metabolism; Carotenoid biosynthesis; Sesquiterpenoid and triterpenoid biosynthesis
